Glycogen biosynthesis in Xiphophorus couchianus

Class: Glycan biosynthesis. Proteins placed by automatic annotation (unreviewed entries).

Member: glycogen(starch) synthase (EC 2.4.1.11). Genes: ENSXCOG00000003105.1 (A0A3B5L249), ENSXCOG00000018139.1 (A0A3B5MKL4)
  [(1->4)-alpha-D-glucosyl](n) + UDP-alpha-D-glucose = [(1->4)-alpha-D-glucosyl](n+1) + UDP + H(+) [RHEA:18549]
Member: UTP--glucose-1-phosphate uridylyltransferase (EC 2.7.7.9). Genes: ENSXCOG00000012163.1 (A0A3B5LYS9), ENSXCOG00000013817.1 (A0A3B5M4H0)
  alpha-D-glucose 1-phosphate + UTP + H(+) = UDP-alpha-D-glucose + diphosphate [RHEA:19889]
